Target: TMEM123
Organism: Homo sapiens
Evidence: text mining, prediction, high-throughput screens or automatic expansion of pathway diagrams; not curated as such by hand
Identifier: Q8N131
Protein name: Porimin

Text-mined or predicted regulation:
- Transcription factors without a cited paper, each regulates transcription of TMEM123: ARID2, CXXC4, ELF5, MAF, NFKB2, NR1H2, NRF1, RELB, RUNX3, SOX13, TBX21 [ReMap, DoRothEA confidence D]; CEBPA, CTCF, EGR1, ESR1, ETS1, GATA2, HNF4A, PRDM14, SPI1, STAT1, ZNF263 [PAZAR, DoRothEA confidence D]; FOXA1 [ENCODE-proximal, PAZAR, DoRothEA confidence D]; FOXA2, TCF4 [ENCODE-proximal]; NFKB1 [ARACNe-GTEx, ReMap, DoRothEA confidence C]